Hexose metabolism in Strongyloides venezuelensis

Class: Carbohydrate metabolism. Proteins placed by automatic annotation (unreviewed entries).

Member: hexokinase (EC 2.7.1.1); glucokinase (EC 2.7.1.2). Genes: A0A0K0F2J3
  D-glucose + ATP = D-glucose 6-phosphate + ADP + H(+) [RHEA:17825]
  a D-hexose + ATP = a D-hexose 6-phosphate + ADP + H(+) [RHEA:22740]
  D-fructose + ATP = D-fructose 6-phosphate + ADP + H(+) [RHEA:16125]
Member: hexokinase (EC 2.7.1.1); glucokinase (EC 2.7.1.2). Genes: A0A0K0EZH5
  D-glucose + ATP = D-glucose 6-phosphate + ADP + H(+) [RHEA:17825]
  a D-hexose + ATP = a D-hexose 6-phosphate + ADP + H(+) [RHEA:22740]
  D-fructose + ATP = D-fructose 6-phosphate + ADP + H(+) [RHEA:16125]
  D-mannose + ATP = D-mannose 6-phosphate + ADP + H(+) [RHEA:11028]
